Pectin degradation in Kurthia sibirica

Class: Glycan metabolism. Proteins placed by automatic annotation (unreviewed entries).

Sub-pathway: 2-dehydro-3-deoxy-D-gluconate from pectin
Step 4 of 5: 5-dehydro-4-deoxy-D-glucuronate isomerase (EC 5.3.1.17). Genes: kduI (DEX24_14755, A0A2U3AI58)
  5-dehydro-4-deoxy-D-glucuronate = 3-deoxy-D-glycero-2,5-hexodiulosonate [RHEA:23896]
